Organism: Falsiroseomonas stagni DSM 19981. Proteins placed by automatic annotation (unreviewed entries).

Sub-pathway: L-homocysteine from S-adenosyl-L-homocysteine
Step 1 of 1: adenosylhomocysteinase (EC 3.13.2.1). Genes: ahcY (SAMN02745775_103177, A0A1I4A6V4)
  S-adenosyl-L-homocysteine + H2O = L-homocysteine + adenosine [RHEA:21708]

Pathway: L-homocysteine biosynthesis (amino-acid biosynthesis) in Falsiroseomonas stagni DSM 19981.
